PpGpp biosynthesis in Paenalicyclobacillus ferrooxydans

Class: Purine metabolism. Proteins placed by automatic annotation (unreviewed entries).

Sub-pathway: ppGpp from GTP
Step 1 of 2: GTP diphosphokinase (EC 2.7.6.5). Genes: AN477_18415 (A0A0P9CAF5)
  GTP + ATP = guanosine 3'-diphosphate 5'-triphosphate + AMP [RHEA:22088]
